Oxidative phosphorylation in Lysobacter defluvii IMMIB APB-9 = DSM 18482

Class: Energy metabolism. Proteins placed by automatic annotation (unreviewed entries).

Member: cytochrome-c oxidase (EC 7.1.1.9). Genes: N791_04905 (A0A0A0M6P5), N791_13395 (A0A0A0MA29), N791_05170 (A0A0A0MAT1)
  4 Fe(II)-[cytochrome c] + O2 + 8 H(+)(in) = 4 Fe(III)-[cytochrome c] + 2 H2O + 4 H(+)(out) [RHEA:11436]
Other members. Genes: N791_13380 (A0A0A0M9F4)
